NAD biosynthesis in Nostoc PCC 7120 FACHB-418

Genome GCF_000009705.1 (Cyanobacteriota); 7 of 9 orthologous groups present.

- NadB, Aspartate oxidase (COG0029; EC 1.4.3.16): PCC7120DELTA_RS07935 (WP_044522801.1, 559 aa)
- NadA, Quinolinate synthase (COG0379; EC 2.5.1.72): PCC7120DELTA_RS24990 (WP_010998804.1, 324 aa)
- NadC, Nicotinate-nucleotide pyrophosphorylase (COG0157; EC 2.4.2.19): PCC7120DELTA_RS12270 (WP_010996249.1, 287 aa)
- PncB, Nicotinate phosphoribosyltransferase (COG1488; EC 6.3.4.21): PCC7120DELTA_RS14240 (WP_010996638.1, 459 aa)
- NadD, Nicotinate mononucleotide adenylyltransferase (COG1057; EC 2.7.7.18): PCC7120DELTA_RS14245 (WP_010996639.1, 200 aa), PCC7120DELTA_RS26890 (WP_010999189.1, 208 aa)
- NadE, NAD+ synthase (COG0171; EC 6.3.1.5): PCC7120DELTA_RS14255 (WP_010996641.1, 566 aa)
- PncC, Nicotinamide mononucleotide deamidase (COG1546; EC 3.5.1.42): PCC7120DELTA_RS25640 (WP_010998938.1, 424 aa)
Not found in this genome: NadR (COG1056), NadR3 (COG3172)
